MapMan bin: Solute transport > channels > ligand-gated cation channel (GLR)
Species: Davidia involucrata
Database: MapMan bin assignment (PLAZA 5.0)
Identifier: 24.3.9
Parent bin: Solute transport > channels

Genes assigned to this bin (52):
- Dinv00058
- Dinv00059
- Dinv03979
- Dinv05443
- Dinv05445
- Dinv05903
- Dinv05947
- Dinv06065
- Dinv06100
- Dinv07624
- Dinv09114
- Dinv13867
- Dinv14959
- Dinv17377
- Dinv17378
- Dinv17379
- Dinv17382
- Dinv17383
- Dinv17385
- Dinv17386
- Dinv17817
- Dinv17818
- Dinv18126
- Dinv18331
- Dinv18332
- Dinv18333
- Dinv18334
- Dinv18335
- Dinv19798
- Dinv19803
- Dinv19804
- Dinv19805
- Dinv19979
- Dinv20226
- Dinv20227
- Dinv20254
- Dinv20255
- Dinv20256
- Dinv20566
- Dinv21042
- Dinv24335
- Dinv26697
- Dinv26698
- Dinv28313
- Dinv31970
- Dinv35447
- Dinv37801
- Dinv39705
- Dinv40199
- Dinv40640
- Dinv40641
- Dinv41289
